Cell wall organisation > cell wall proteins > hydroxyproline-rich glycoprotein activities > arabinogalactan-protein activities > lysine-rich arabinogalactan protein
Eucalyptus grandis, MapMan bin assignment (PLAZA 5.0)

Identifier: 21.4.1.1.2
Parent bin: Cell wall organisation > cell wall proteins > hydroxyproline-rich glycoprotein activities > arabinogalactan-protein activities

Genes assigned to this bin (1):
- LOC104418469 (lysine-rich arabinogalactan protein 18)
